A KEGG organism pathway
Organism: Parvimonas micra (Prokaryotes > Bacteria > other Bacillota > Parvimonas)
Genes are placed on KEGG's reference pathway by orthology. The organism may not use every step.

## Reaction sequence 1 (genes listed for only part of it)
1. L-Glutamine => Carbamoyl phosphate. Reaction R00575. No gene is listed for this step.
2. Carbamoyl phosphate => N-Carbamoyl-L-aspartate. Carbamoyl phosphate + L-Aspartate <=> Orthophosphate + N-Carbamoyl-L-aspartate (R01397, EC 2.1.3.2). Catalysed by aspartate carbamoyltransferase catalytic subunit: NW74_07545; aspartate carbamoyltransferase regulatory subunit: NW74_07540.
3. N-Carbamoyl-L-aspartate <=> (S)-Dihydroorotate. (S)-Dihydroorotate + H2O <=> N-Carbamoyl-L-aspartate (R01993, EC 3.5.2.3). Catalysed by dihydroorotase: NW74_07535.
4. (S)-Dihydroorotate <=> Orotate. (S)-Dihydroorotate + NAD+ <=> Orotate + H+ + NADH (R01869, EC 1.3.1.14). Catalysed by dihydroorotate dehydrogenase electron transfer subunit: NW74_07525; dihydroorotate dehydrogenase (NAD+) catalytic subunit: NW74_07520.
5. Orotate + 5-Phospho-alpha-D-ribose 1-diphosphate <=> Orotidine 5'-phosphate. Orotidine 5'-phosphate + Diphosphate <=> Orotate + 5-Phospho-alpha-D-ribose 1-diphosphate (R01870, EC 2.4.2.10). Catalysed by orotate phosphoribosyltransferase: NW74_07515.
6. Orotidine 5'-phosphate => UMP. Orotidine 5'-phosphate <=> UMP + CO2 (R00965, EC 4.1.1.23). Catalysed by orotidine-5'-phosphate decarboxylase: NW74_07530.

## Reaction sequence 2 (genes listed for only part of it)
1. UDP => dUDP. dUDP + Thioredoxin disulfide + H2O <=> Thioredoxin + UDP (R02018, EC 1.17.4.1). Catalysed by ribonucleoside-diphosphate reductase alpha chain: NW74_04765; ribonucleoside-diphosphate reductase beta chain: NW74_04760.
2. dUDP <=> dUTP. Reaction R02331. No gene is listed for this step.
3. dUTP => dUMP. dUTP + H2O <=> dUMP + Diphosphate (R02100, EC 3.6.1.23). Catalysed by dUTP diphosphatase: NW74_03930.
4. dUMP => dTMP. dUMP + 5,10-Methylenetetrahydrofolate <=> Dihydrofolate + dTMP (R02101, EC 2.1.1.45). Catalysed by thymidylate synthase: NW74_01475.
5. dTMP => dTDP. ATP + dTMP <=> ADP + dTDP (R02094, EC 2.7.4.9). Catalysed by dTMP kinase: NW74_01720.
6. dTDP <=> dTTP. Reaction R02093. No gene is listed for this step.

## Reaction sequence 3 (genes listed for only part of it)
1. UMP <=> UDP. ATP + UMP <=> ADP + UDP (R00158, EC 2.7.4.22). Catalysed by uridylate kinase: pyrH (NW74_04410).
2. UDP <=> UTP. Reaction R00156. No gene is listed for this step.
3. UTP => CTP. ATP + UTP + Ammonia <=> ADP + Orthophosphate + CTP (R00571, EC 6.3.4.2). Catalysed by CTP synthase: NW74_04650. Alternatively: ATP + UTP + L-Glutamine + H2O <=> ADP + Orthophosphate + CTP + L-Glutamate (R00573, EC 6.3.4.2). Catalysed by CTP synthase: NW74_04650.
4. CTP <=> CDP. Reaction R00570. No gene is listed for this step.

## Further reactions
- Uracil => UMP. UMP + Diphosphate <=> Uracil + 5-Phospho-alpha-D-ribose 1-diphosphate (R00966, EC 2.4.2.9). Catalysed by uracil phosphoribosyltransferase: upp (NW74_05090).
- Uridine => UMP. ATP + Uridine <=> ADP + UMP (R00964, EC 2.7.1.48). Catalysed by uridine kinase: NW74_01135.
- Uracil <=> Pseudouridine 5'-phosphate. Uracil + D-Ribose 5-phosphate <=> Pseudouridine 5'-phosphate + H2O (R01055, EC 4.2.1.70). Catalysed by pseudouridylate synthase: NW74_01520.
- Uridine => UMP. UTP + Uridine <=> UDP + UMP (R00967). Catalysed by uridine kinase: NW74_01135.
- Uridine => UMP. GTP + Uridine <=> GDP + UMP (R00968, EC 2.7.1.48). Catalysed by uridine kinase: NW74_01135.
- Uridine => UMP. ITP + Uridine <=> IDP + UMP (R00970). Catalysed by uridine kinase: NW74_01135.
- Uridine <=> Uracil. Uridine + Orthophosphate <=> Uracil + alpha-D-Ribose 1-phosphate (R01876, EC 2.4.2.3). Catalysed by uridine phosphorylase: NW74_04610.
- Uridine => UMP. dGTP + Uridine <=> dGDP + UMP (R01880). Catalysed by uridine kinase: NW74_01135.
- Uridine => UMP. dTTP + Uridine <=> dTDP + UMP (R02097). Catalysed by uridine kinase: NW74_01135.
- Uridine => UMP. dCTP + Uridine <=> dCDP + UMP (R02327). Catalysed by uridine kinase: NW74_01135.
- Uridine => UMP. dUTP + Uridine <=> dUDP + UMP (R02332). Catalysed by uridine kinase: NW74_01135.
- dUMP => dUDP. ATP + dUMP <=> ADP + dUDP (R02098, EC 2.7.4.9). Catalysed by dTMP kinase: NW74_01720.
- Deoxyuridine => dUMP. ATP + Deoxyuridine <=> ADP + dUMP (R02099, EC 2.7.1.21). Catalysed by thymidine kinase: NW74_02735.
- Deoxyuridine <=> Uracil. Deoxyuridine + Orthophosphate <=> Uracil + 2-Deoxy-D-ribose 1-phosphate (R02484, EC 2.4.2.3). Catalysed by uridine phosphorylase: NW74_04610.
- Thymidine => dTMP. ATP + Thymidine <=> ADP + dTMP (R01567, EC 2.7.1.21). Catalysed by thymidine kinase: NW74_02735.
- dTTP => dTMP. dTTP + H2O <=> dTMP + Diphosphate (R11323, EC 3.6.1.-). Catalysed by nucleoside triphosphate pyrophosphatase: NW74_03635.
- UTP => UMP. UTP + H2O <=> UMP + Diphosphate (R00662, EC 3.6.1.-). Catalysed by nucleoside triphosphate pyrophosphatase: NW74_03635.
- UTP => dUTP. UTP + Formate <=> dUTP + CO2 + H2O (R11635, EC 1.1.98.6). Catalysed by ribonucleoside-triphosphate reductase (formate): NW74_01845.
- CTP => CMP. CTP + H2O <=> CMP + Diphosphate (R00515, EC 3.6.1.-). Catalysed by nucleoside triphosphate pyrophosphatase: NW74_03635.
- Cytidine => CMP. ATP + Cytidine <=> ADP + CMP (R00513, EC 2.7.1.48). Catalysed by uridine kinase: NW74_01135.
- Cytidine => CMP. UTP + Cytidine <=> UDP + CMP (R00516). Catalysed by uridine kinase: NW74_01135.
- CMP <=> CDP. ATP + CMP <=> ADP + CDP (R00512, EC 2.7.4.25). Catalysed by CMP/dCMP kinase: NW74_04460.
- CDP => dCDP. dCDP + Thioredoxin disulfide + H2O <=> Thioredoxin + CDP (R02024, EC 1.17.4.1). Catalysed by ribonucleoside-diphosphate reductase alpha chain: NW74_04765; ribonucleoside-diphosphate reductase beta chain: NW74_04760.
- dCMP => dUMP. dCMP + H2O <=> dUMP + Ammonia (R01663, EC 3.5.4.12). Catalysed by dCMP deaminase: NW74_05595.
- dCMP <=> dCDP. ATP + dCMP <=> ADP + dCDP (R01665, EC 2.7.4.25). Catalysed by CMP/dCMP kinase: NW74_04460.
- Deoxycytidine => Deoxyuridine. Deoxycytidine + H2O <=> Deoxyuridine + Ammonia (R02485, EC 3.5.4.5). Catalysed by cytidine deaminase: NW74_03685.
- Cytidine => CMP. GTP + Cytidine <=> GDP + CMP (R00517, EC 2.7.1.48). Catalysed by uridine kinase: NW74_01135.
- Cytidine => CMP. dATP + Cytidine <=> dADP + CMP (R01548). Catalysed by uridine kinase: NW74_01135.
- Cytidine => Uridine. Cytidine + H2O <=> Uridine + Ammonia (R01878, EC 3.5.4.5). Catalysed by cytidine deaminase: NW74_03685.
- Cytidine => CMP. dGTP + Cytidine <=> dGDP + CMP (R02091). Catalysed by uridine kinase: NW74_01135.
- Cytidine => CMP. dCTP + Cytidine <=> dCDP + CMP (R02371). Catalysed by uridine kinase: NW74_01135.
- Cytidine => CMP. dUTP + Cytidine <=> dUDP + CMP (R02372). Catalysed by uridine kinase: NW74_01135.
- CTP => dCTP. CTP + Formate <=> dCTP + CO2 + H2O (R11636, EC 1.1.98.6). Catalysed by ribonucleoside-triphosphate reductase (formate): NW74_01845.
- Pseudouridine => Pseudouridine 5'-phosphate. ATP + Pseudouridine <=> ADP + Pseudouridine 5'-phosphate (R03315, EC 2.7.1.83). Catalysed by pseudouridine kinase: NW74_01515.
- 2',3'-Cyclic UMP => 3'-UMP. 2',3'-Cyclic UMP + H2O <=> 3'-UMP (R03538, EC 3.1.4.16). Catalysed by 2',3'-cyclic-nucleotide 2'-phosphodiesterase / 3'-nucleotidase: NW74_05110.
- 3'-UMP => Uridine. 3'-UMP + H2O <=> Uridine + Orthophosphate (R01877, EC 3.1.3.6). Catalysed by 2',3'-cyclic-nucleotide 2'-phosphodiesterase / 3'-nucleotidase: NW74_05110.
- 2',3'-Cyclic CMP => 3'-CMP. 2',3'-Cyclic CMP + H2O <=> 3'-CMP (R03929, EC 3.1.4.16). Catalysed by 2',3'-cyclic-nucleotide 2'-phosphodiesterase / 3'-nucleotidase: NW74_05110.
- 3'-CMP => Cytidine. 3'-CMP + H2O <=> Cytidine + Orthophosphate (R02370, EC 3.1.3.6). Catalysed by 2',3'-cyclic-nucleotide 2'-phosphodiesterase / 3'-nucleotidase: NW74_05110.

## Compounds on the reference map, across all species
UDP; DNA; RNA; CMP; CTP; L-Glutamine; UTP; Urea; beta-Alanine; UMP; Uracil; CDP; 5-Phospho-alpha-D-ribose 1-diphosphate; Carbamoyl phosphate; Thymine; Thymidine; 3-Oxopropanoate; dCMP; Orotate; Uridine; (S)-Dihydroorotate; dTDP; dTMP; dUMP; Cytosine; Malonate; 5,6-Dihydrouracil; N-Carbamoyl-L-aspartate; dCTP; dTTP; dUTP; Cytidine; Deoxyuridine; 2-Deoxy-D-ribose 1-phosphate; dCDP; Barbiturate; Deoxycytidine; 3',5'-Cyclic CMP; 3-Hydroxypropanoate; Orotidine 5'-phosphate; Pseudouridine 5'-phosphate; (R)-3-Amino-2-methylpropanoate; dUDP; 3'-UMP; Carbamate; Pseudouridine; Methylmalonate; 2',3'-Cyclic CMP; 2',3'-Cyclic UMP; 5-Methylcytosine; 3-Ureidopropionate; 5-Hydroxymethyldeoxycytidylate; 5-Methylbarbiturate; 3'-CMP; P1,P4-Bis(5'-uridyl) tetraphosphate; 2'-Deoxy-5-hydroxymethylcytidine-5'-diphosphate; 2'-Deoxy-5-hydroxymethylcytidine-5'-triphosphate; 3-Oxo-3-ureidopropanoate; (Z)-3-Ureidoacrylate peracid; (Z)-3-Peroxyaminoacrylate; Aminoacrylate; Ureidoacrylate; 3-Oxo-3-ureidoisobutyrate; (R)-5,6-Dihydrothymine; (R)-3-Ureidoisobutyrate; 3',5'-Cyclic UMP

Name of this pathway: Pyrimidine metabolism - Parvimonas micra
KEGG pathway pmic00240
Class: Metabolism > Nucleotide metabolism

## Related pathways
- Pentose phosphate pathway; Arginine biosynthesis; Alanine, aspartate and glutamate metabolism; Valine, leucine and isoleucine degradation
